A KEGG organism pathway
Organism: Comamonas sediminis (Prokaryotes > Bacteria > Betaproteobacteria > Comamonas)
Genes are placed on KEGG's reference pathway by orthology. The organism may not use every step.

## Reaction sequence 1 (genes listed for only part of it)
(1) Malonyl-[acyl-carrier protein] => Malonyl-[acp] methyl ester. S-Adenosyl-L-methionine + Malonyl-[acyl-carrier protein] <=> S-Adenosyl-L-homocysteine + Malonyl-[acp] methyl ester (R09543, EC 2.1.1.197). Catalysed by malonyl-CoA O-methyltransferase: ACQYWY_20535.
(2) Malonyl-[acp] methyl ester => 3-Ketoglutaryl-[acp] methyl ester. Malonyl-[acp] methyl ester + Malonyl-[acyl-carrier protein] <=> 3-Ketoglutaryl-[acp] methyl ester + CO2 + Acyl-carrier protein (R10115, EC 2.3.1.179, 2.3.1.41). Catalysed by 3-oxoacyl-[acyl-carrier-protein] synthase I: fabB (ACQYWY_18635); 3-oxoacyl-[acyl-carrier-protein] synthase II: fabF (ACQYWY_10155), ACQYWY_18210.
(3) 3-Ketoglutaryl-[acp] methyl ester => 3-Hydroxyglutaryl-[acp] methyl ester. 3-Ketoglutaryl-[acp] methyl ester + NADPH + H+ <=> 3-Hydroxyglutaryl-[acp] methyl ester + NADP+ (R10116, EC 1.1.1.100). Catalysed by 3-oxoacyl-[acyl-carrier protein] reductase: ACQYWY_00710, ACQYWY_01955, ACQYWY_04930, ACQYWY_06045, ACQYWY_09265, fabG (ACQYWY_10165), ACQYWY_11590, ACQYWY_14925.
(4) 3-Hydroxyglutaryl-[acp] methyl ester => Enoylglutaryl-[acp] methyl ester. 3-Hydroxyglutaryl-[acp] methyl ester <=> Enoylglutaryl-[acp] methyl ester + H2O (R10117, EC 4.2.1.59). Catalysed by 3-hydroxyacyl-[acyl-carrier-protein] dehydratase: fabZ (ACQYWY_05825).
(5) Enoylglutaryl-[acp] methyl ester => Glutaryl-[acp] methyl ester. Enoylglutaryl-[acp] methyl ester + NADPH + H+ <=> Glutaryl-[acp] methyl ester + NADP+ (R10118, EC 1.3.1.10). Catalysed by enoyl-[acyl-carrier protein] reductase I: fabI (ACQYWY_05215).
(6) Glutaryl-[acp] methyl ester => 3-Ketopimeloyl-[acp] methyl ester. Glutaryl-[acp] methyl ester + Malonyl-[acyl-carrier protein] <=> 3-Ketopimeloyl-[acp] methyl ester + CO2 + Acyl-carrier protein (R10119, EC 2.3.1.179, 2.3.1.41). Catalysed by 3-oxoacyl-[acyl-carrier-protein] synthase I: fabB; 3-oxoacyl-[acyl-carrier-protein] synthase II: fabF, ACQYWY_18210.
(7) 3-Ketopimeloyl-[acp] methyl ester => 3-Hydroxypimeloyl-[acp] methyl ester. 3-Ketopimeloyl-[acp] methyl ester + NADPH + H+ <=> 3-Hydroxypimeloyl-[acp] methyl ester + NADP+ (R10120, EC 1.1.1.100). Catalysed by 3-oxoacyl-[acyl-carrier protein] reductase: ACQYWY_00710, ACQYWY_01955, ACQYWY_04930, ACQYWY_06045, ACQYWY_09265, fabG, ACQYWY_11590, ACQYWY_14925.
(8) 3-Hydroxypimeloyl-[acp] methyl ester => Enoylpimeloyl-[acp] methyl ester. 3-Hydroxypimeloyl-[acp] methyl ester <=> Enoylpimeloyl-[acp] methyl ester + H2O (R10121, EC 4.2.1.59). Catalysed by 3-hydroxyacyl-[acyl-carrier-protein] dehydratase: fabZ.
(9) Enoylpimeloyl-[acp] methyl ester => Pimeloyl-[acyl-carrier protein] methyl ester. Enoylpimeloyl-[acp] methyl ester + NADPH + H+ <=> Pimeloyl-[acyl-carrier protein] methyl ester + NADP+ (R10122, EC 1.3.1.10). Catalysed by enoyl-[acyl-carrier protein] reductase I: fabI.
(10) Pimeloyl-[acyl-carrier protein] methyl ester => Pimeloyl-[acyl-carrier protein]. Reaction R09725. No gene is listed for this step.

## Further reactions
Dethiobiotin => Biotin. Dethiobiotin + Sulfur donor + 2 S-Adenosyl-L-methionine + 2 e- + 2 H+ <=> Biotin + 2 L-Methionine + 2 5'-Deoxyadenosine (R01078, EC 2.8.1.6). Catalysed by biotin synthase: bioB (ACQYWY_03580).
Biotin => Biotinyl-5'-AMP. ATP + Biotin <=> Diphosphate + Biotinyl-5'-AMP (R01074, EC 6.3.4.15). Catalysed by BirA family transcriptional regulator, biotin operon repressor / biotin---[acetyl-CoA-carboxylase] ligase: ACQYWY_17075.
Biotinyl-5'-AMP => Holo-[carboxylase]. Biotinyl-5'-AMP + Apo-[carboxylase] <=> AMP + Holo-[carboxylase] (R05145, EC 6.3.4.15). Catalysed by BirA family transcriptional regulator, biotin operon repressor / biotin---[acetyl-CoA-carboxylase] ligase: ACQYWY_17075.

## Other genes on the map
ACQYWY_06040

Name of this pathway: Biotin metabolism - Comamonas sediminis
KEGG pathway csen00780
Class: Metabolism > Metabolism of cofactors and vitamins
